Folate biosynthesis in Fuerstiella marisgermanici NH11

Genome GCF_001983935.1 (Planctomycetota); 6 of 9 orthologous groups present.

- FolE, GTP cyclohydrolase I (COG0302; EC 3.5.4.16): Fuma_RS24915 (WP_077028536.1, 205 aa)
  GTP + H2O = 7,8-dihydroneopterin 3'-triphosphate + formate + H(+)
- NIF3, GTP cyclohydrolase II (COG0327; EC 3.5.4.16): Fuma_RS25830 (WP_077026666.1, 270 aa)
  GTP + H2O = 7,8-dihydroneopterin 3'-triphosphate + formate + H(+)
- PhoA, Alkaline phosphatase (COG1785; EC 3.1.3.1): Fuma_RS22040 (WP_083732232.1, 546 aa)
  a phosphate monoester + H2O = an alcohol + phosphate
- FolK, 7,8-dihydro-6-hydroxymethylpterin-pyrophosphokinase (COG0801; EC 2.7.6.3): Fuma_RS32050 (WP_077027698.1, 252 aa)
  6-hydroxymethyl-7,8-dihydropterin + ATP = (7,8-dihydropterin-6-yl)methyl diphosphate + AMP + H(+)
- FolP, Dihydropteroate synthase (COG0294; EC 2.5.1.15): Fuma_RS05435 (WP_229360850.1, 302 aa), Fuma_RS26620 (WP_083732349.1, 464 aa)
  (7,8-dihydropterin-6-yl)methyl diphosphate + 4-aminobenzoate = 7,8-dihydropteroate + diphosphate
- FolC, Folylpolyglutamate synthase/Dihydrofolate synthase (COG0285; EC 6.3.2.12;EC 6.3.2.17): Fuma_RS04430 (WP_083731794.1, 473 aa)
  7,8-dihydropteroate + L-glutamate + ATP = 7,8-dihydrofolate + ADP + phosphate + H(+); (6S)-5,6,7,8-tetrahydrofolyl-(gamma-L-Glu)(n) + L-glutamate + ATP = (6S)-5,6,7,8-tetrahydrofolyl-(gamma-L-Glu)(n+1) + ADP + phosphate + H(+)
Not found in this genome: FolE2 (COG1469), FolB (COG1539), FolA (COG0262)
